S-methyl-L-methionine cycle

Organism: Panicum hallii
Source: PhalliiCyc enzyme list, placed on PMN pathways by enzyme name (computationally predicted pathway/genome database)

Reaction steps:
1. S-adenosyl-L-methionine + L-methionine => S-adenosyl-L-homocysteine + S-methyl-L-methionine (EC 2.1.1.12; METHIONINE-S-METHYLTRANSFERASE-RXN)
   enzyme: methionine S-methyltransferase, encoded by Pahal.3G085300
   follows step 2
2. L-homocysteine + S-methyl-L-methionine => 2 L-methionine + H+ (EC 2.1.1.10; MMUM-RXN)
   enzyme: homocysteine S-methyltransferase, encoded by Pahal.3G491400, Pahal.9G550900

Genes (3): Pahal.3G085300, Pahal.3G491400, Pahal.9G550900

Identifier: PWY-5441
Synonyms: SMM cycle
Pathway class: L-methionine Salvage
Evidence in the reference record: experimental
References: PMID 12692340, 10747987

Summary (from the reference record of this pathway):
S-methylmethionine (SMM) is synthesized from methionine by methionine S-methyltransferase (MMT), a unique enzyme to plants. SMM has been hypothesized to be an essential methyl donor or transport form of sulfur. These remain to be tested. The SMM cycle has been hypothesized to rectify overshoots in the conversion of free methionine required for protein biosynthesis to adenosylmethionine in the SAM cycle (S-adenosyl-L-methionine cycle II) by providing a way to convert the methionine moiety locked up in adenosylmethionine back to free methionine. Alternatively, the SMM cycle has been hypothesized to regulate the cellular adenosylmethionine level hence the methylation ratio. Characterization of an Arabidopsis MMT knock-out mutant, which has a significant higher level of adenosylmethionine content and unaltered free methionine pool, indicates the SMM cycle contributes to regulation of cellular methylation ratio rather than preventing depletion of free methionine. SMM cycle operates through out the plant, and consumes one-half of the adenosylmethionine produced in the Arabidopsis leaves.
